Organism: Homo sapiens

Components:
1. PRAMEF10 (PRAME family member 10, UniProt O60809)
2. PRAMEF17 (PRAME family member 17, UniProt Q5VTA0)
3. AMBRA1 (Activating molecule in BECN1-regulated autophagy protein 1, UniProt Q9C0C7)

hu.MAP: huMAP3_10637.1
Evidence: machine learning method evidence used in automatic assertion (ECO:0008004)

Complex: Predicted complex AMBRA1-PRAMEF10-PRAMEF17
Complex Portal accession: CPX-15148